L-lysine biosynthesis via DAP pathway in Agrocybe pediades

Class: Amino-acid biosynthesis. Proteins placed by automatic annotation (unreviewed entries).

Sub-pathway: (S)-tetrahydrodipicolinate from L-aspartate
Step 2 of 4: aspartate-semialdehyde dehydrogenase (EC 1.2.1.11). Genes: D9613_004765 (A0A8H4VT41)
  L-aspartate 4-semialdehyde + phosphate + NADP(+) = 4-phospho-L-aspartate + NADPH + H(+) [RHEA:24284]
